Organism: Eucalyptus grandis
Source: MapMan bin assignment (MapMan 3, Phytozome 201)

Genes assigned to this bin (2):
- LOC104454063 (ribosome maturation protein SBDS)
- LOC104456154 (serine/threonine-protein kinase rio2)

MapMan bin: protein > synthesis > ribosome biogenesis > export from nucleus
Identifier: 29.2.2.1
Parent bin: protein > synthesis > ribosome biogenesis
